fatty acid elongation -- saturated

Organism: Brassica rapa FPsc
Source: Brapa_FPscCyc table of 20180702 (computationally predicted pathway/genome database)

Identifier: FASYN-ELONG-PWY
Pathway class: Fatty Acid Biosynthesis
Linked pathways: an acetoacetyl-[acp] -> fatty acid biosynthesis initiation I
Evidence in the reference record: experimental

Summary (from the reference record of this pathway):
The existence of this pathway in Arabidopsis is supported by literature evidence. The computational assignments of enzymes and genes to the pathway remain to be validated. Condensing enzymes, KAS I and KAS II are responsible for the elongation steps from C4 to C16, and from C16 to C18, respectively.

Steps:
1. a 2,3,4-saturated fatty acyl-[acp] + a malonyl-[acp] + H+ => a 3-oxoacyl-[acyl-carrier protein] + CO2 + a soluble [acyl-carrier protein] (EC 2.3.1.179, 2.3.1.41; 3-OXOACYL-ACP-SYNTH-RXN)
   enzyme: β-ketoacyl-ACP synthase, encoded by Brara.B02884, Brara.F03628, Brara.I01925
2. a 3-oxoacyl-[acyl-carrier protein] + NADPH + H+ => a (3R)-3-hydroxyacyl-[acyl-carrier protein] + NADP+ (EC 1.1.1.100; 3-OXOACYL-ACP-REDUCT-RXN)
   enzyme: 3-oxoacyl-[ACP] reductase, encoded by Brara.D00409, Brara.D00410, Brara.D00412, Brara.D00415, Brara.D00416, Brara.F02521, Brara.F02524, Brara.G00233, Brara.G00869, Brara.H02074, Brara.H02770, Brara.I01135, Brara.I03033, Brara.I03782
3. a (3R)-3-hydroxyacyl-[acyl-carrier protein] => a trans-2-enoyl-[acyl-carrier protein] + H2O (EC 4.2.1.59; 3-HYDROXYDECANOYL-ACP-DEHYDR-RXN)
   enzyme: 3-hydroxyacyl-[acp] dehydratase, encoded by Brara.B00346, Brara.C00410, Brara.D01305, Brara.I04596
4. a trans-2-enoyl-[acyl-carrier protein] + NADH + H+ => a 2,3,4-saturated fatty acyl-[acp] + NAD+ (EC 1.3.1.9; ENOYL-ACP-REDUCT-NADH-RXN)
   enzyme: 2,3,4-saturated-fatty-acid-[acp] reductase, encoded by Brara.G00458
5. NADPH + a trans-2-enoyl-[acyl-carrier protein] + H+ => a 2,3,4-saturated fatty acyl-[acp] + NADP+ (EC 1.3.1.10, 1.3.1.104, 1.3.1.39; ENOYL-ACP-REDUCT-NADPH-RXN)
   no enzyme is linked to this step in the database
   follows step 3

Genes (22): Brara.B02884, Brara.F03628, Brara.I01925, Brara.D00409, Brara.D00410, Brara.D00412, Brara.D00415, Brara.D00416, Brara.F02521, Brara.F02524, Brara.G00233, Brara.G00869, Brara.H02074, Brara.H02770, Brara.I01135, Brara.I03033, Brara.I03782, Brara.B00346, Brara.C00410, Brara.D01305, Brara.I04596, Brara.G00458
